EMBL GEMs Andreesenia angusta DSM 1989: genome-scale metabolic model of Andreesenia angusta DSM 1989
Built automatically with CarveMe from the RefSeq genome (Machado et al. 2018, PMID 30192979).

The model has 1058 reactions, 826 metabolites and 487 genes. Metabolites by compartment: cytosol 627, periplasm 100, extracellular space 99.
The model file names no subsystems; reactions are grouped by the subsystem or pathway that their identifiers have in BiGG, VMH, KEGG or MetaCyc, so a group may be only a fragment of its pathway.

Subsystems (reactions, genes):
- Cofactor and Prosthetic Group Biosynthesis: 105, 79
- Exchange and demand reactions: 101, 0
- Cell Envelope Biosynthesis: 96, 30
- Nucleotide Salvage Pathway: 88, 49
- Glycerophospholipid metabolism: 84, 11
- Transport, Inner Membrane: 58, 16
- Transport: 45, 48
- Transport, Outer Membrane Porin: 42, 1
- Alternate Carbon Metabolism: 35, 22
- Membrane Lipid Metabolism: 26, 8
- Arginine and proline metabolism: 23, 20
- Transport, extracellular: 23, 11
- Methionine Metabolism: 21, 15
- Purine and Pyrimidine Biosynthesis: 19, 20
- Tyrosine, Tryptophan, and Phenylalanine Metabolism: 19, 25
- Glycolysis / Gluconeogenesis: 18, 25
- Valine, leucine, and isoleucine metabolism: 15, 14
- Inorganic Ion Transport and Metabolism: 15, 11
- Reactions with no subsystem: 13, 10
- Threonine and Lysine Metabolism: 13, 10
- Folate Metabolism: 11, 13
- Cysteine Metabolism: 10, 14
- Histidine metabolism: 10, 11
- Amino acids and related molecules: 9, 7
- Pentose phosphate pathway: 8, 9
- Amino Acid Metabolism: 7, 7
- Transport, Outer Membrane: 7, 1
- Citric Acid Cycle: 7, 7
- Alanine and Aspartate Metabolism: 7, 7
- Nucleotides and nucleic acids: 7, 2
- Vitamins and Cofactor Biosynthesis: 6, 4
- 4 hydroxyphenylacetate catabolism: 5, 1
- Nucleotide Metabolism: 5, 3
- Oxidative Phosphorylation: 5, 4
- Fatty Acid Metabolism: 5, 0
- Pyruvate metabolism: 4, 2
- Nitrogen metabolism: 4, 3
- Glycine and Serine Metabolism: 4, 7
- Anaplerotic Reactions: 4, 4
- Aromatic Compound degradation: 3, 3
- Riboflavin metabolism: 3, 3
- Lysine biosynthesis: 3, 2
- Butanoate metabolism: 3, 3
- Pyrimidine metabolism: 3, 3
- Glutamate metabolism: 3, 2
- Methylglyoxal Metabolism: 3, 3
- NAD Metabolism: 3, 3
- Tyrosine metabolism: 2, 0
- ATP-driven transport: 2, 8
- Folate biosynthesis: 2, 3
- Fructose and mannose metabolism: 2, 2
- Energy Metabolism: 2, 2
- Glyoxylate Metabolism: 2, 0
- Nitrite metabolism: 2, 2
- Sulfur metabolism: 2, 0
- Biomass and maintenance functions: 2, 3
- TCA cycle: 2, 2
- Gluconeogenesis: 2, 0
- Respiration: 2, 2
- Aminosugars metabolism: 1, 0
- Murein Biosynthesis: 1, 1
- Vitamins & Cofactor Biosynthesis: 1, 1
- Nucleotides: 1, 1
- IMP Biosynthesis: 1, 0
- Phenylalanine, tyrosine and tryptophan biosynthesis: 1, 2
- ARG transport: 1, 0
- Methane metabolism: 1, 3
- Wood Ljungadhl Pathway: 1, 1
- Glycine, serine and threonine metabolism: 1, 4
- One carbon pool by folate: 1, 2
- Calvin cycle/Pentose phosphate pathway: 1, 1
- Glycine, serine, alanine, and threonine metabolism: 1, 1
- Channel-type facilitator: 1, 2
- Murein Recycling: 1, 1
- Starch and sucrose metabolism: 1, 1
- Photosynthesis: 1, 1
- Nicotinate and nicotinamide metabolism: 1, 1
- Purine metabolism: 1, 1
- Nitrate Reduction Pathway: 1, 0
- Redox Metabolism: 1, 1
- Alanine, aspartate and glutamate metabolism: 1, 1
- Oxidoreduction of electron transfer metabolites: 1, 0
- Thiamine metabolism: 1, 0
- Tryptophan metabolism: 1, 1
- Aminosugar metabolism: 1, 1

Biomass reaction Biomass reaction: 0.000215957 10-Formyltetrahydrofolate + 0.497466 L-Alanine + 0.000215957 S-Adenosyl-L-methionine + 0.286451 L-Arginine + 0.233442 L-Asparagine + 0.233442 L-Aspartate + 52.4155 ATP + 0.00504062 Calcium + 0.00504062 Chloride + 0.000557809 Coenzyme A + 9.68419e-05 Co2+ + 0.129292 CTP + 0.000686609 Cu2+ + 0.0886878 L-Cysteine + 0.0253397 DATP + 0.0261638 DCTP + 0.0261638 DGTP + 0.0253397 DTTP + 0.000215957 Flavin adenine dinucleotide oxidized + 0.00650293 Fe2+ + 0.00756142 Fe3+ + 0.254849 L-Glutamine + 0.254849 L-Glutamate + 0.59329 Glycine + 0.208303 GTP + 47.0666 H2O + 0.0917461 L-Histidine + 0.281354 L-Isoleucine + 0.189029 Potassium + 0.436303 L-Leucine + 0.332324 L-Lysine + 0.148832 L-Methionine + 0.00840103 Magnesium + 0.000215957 5,10-Methylenetetrahydrofolate + 0.000669178 Mn2+ + 9.68419e-05 Menaquinol 8 + 0.00177318 Nicotinamide adenine dinucleotide + 0.000432883 Nicotinamide adenine dinucleotide phosphate + 0.179414 L-Phenylalanine + 0.214074 L-Proline + 0.000215957 Pyridoxal 5'-phosphate + 0.000215957 Riboflavin + 0.208977 L-Serine + 0.004201 Sulfate + 0.000215957 5,6,7,8-Tetrahydrofolate + 0.000215957 Thiamine diphosphate + 0.245675 L-Threonine + 0.0550478 L-Tryptophan + 0.133541 L-Tyrosine + 0.0968419 Undecaprenyl-diphospho-N-acetylmuramoyl-(N-acetylglucosamine)-L-ala-D-glu-meso-2,6-diaminopimeloyl-D-ala-D-ala + 0.139553 UTP + 0.409798 L-Valine + 0.000330231 Zinc => 52.2462 ADP + 52.2462 H+ + 52.242 Phosphate + 0.749462 Diphosphate